A KEGG organism pathway
Organism: Muribaculum gordoncarteri (Prokaryotes > Bacteria > Bacteroidota > Muribaculum)
Projected from a reference pathway through KEGG orthologs, so not all of it need apply to this organism.

Reaction sequence 1
1. D-Glucose 1-phosphate => dTDP-glucose. dTTP + D-Glucose 1-phosphate <=> Diphosphate + dTDP-glucose (R02328, EC 2.7.7.24). Catalysed by glucose-1-phosphate thymidylyltransferase: rfbA (E7746_06505).
2. dTDP-glucose => dTDP-4-oxo-6-deoxy-D-glucose. dTDP-glucose <=> dTDP-4-oxo-6-deoxy-D-glucose + H2O (R06513, EC 4.2.1.46). Catalysed by dTDP-glucose 4,6-dehydratase: E7746_06495.
3. dTDP-4-oxo-6-deoxy-D-glucose <=> dTDP-4-dehydro-beta-L-rhamnose (R06514, EC 5.1.3.13). Catalysed by dTDP-4-dehydrorhamnose 3,5-epimerase: rfbC (E7746_06500).
4. dTDP-4-dehydro-beta-L-rhamnose => dTDP-L-rhamnose. dTDP-L-rhamnose + NADP+ <=> dTDP-4-dehydro-beta-L-rhamnose + NADPH + H+ (R02777, EC 1.1.1.133). Catalysed by dTDP-4-dehydrorhamnose reductase: E7746_04370, rfbD (E7746_06400).

Further reactions
dTDP-6-deoxy-beta-L-talose <=> dTDP-L-rhamnose (R10279, EC 5.1.3.25). Catalysed by dTDP-L-rhamnose 4-epimerase: E7746_04405.

Name of this pathway: Polyketide sugar unit biosynthesis - Muribaculum gordoncarteri
KEGG pathway mgod00523
Class: Metabolism > Metabolism of terpenoids and polyketides

Modules complete in this genome
dTDP-L-Rha biosynthesis, Glc-1P => dTDP-L-Rha (M00793)
